Thiamine diphosphate biosynthesis in Sphingobium cupriresistens LL01

Class: Cofactor biosynthesis. Proteins placed by automatic annotation (unreviewed entries).

Sub-pathway: thiamine phosphate from 4-amino-2-methyl-5-diphosphomethylpyrimidine and 4-methyl-5-(2-phosphoethyl)-thiazole
Step 1 of 1: thiamine phosphate synthase (EC 2.5.1.3). Genes: thiE (V473_08115, A0A0J8AV97)
  2-(2-carboxy-4-methylthiazol-5-yl)ethyl phosphate + 4-amino-2-methyl-5-(diphosphooxymethyl)pyrimidine + 2 H(+) = thiamine phosphate + CO2 + diphosphate [RHEA:47848]
  2-[(2R,5Z)-2-carboxy-4-methylthiazol-5(2H)-ylidene]ethyl phosphate + 4-amino-2-methyl-5-(diphosphooxymethyl)pyrimidine + 2 H(+) = thiamine phosphate + CO2 + diphosphate [RHEA:47844]
  4-methyl-5-(2-phosphooxyethyl)-thiazole + 4-amino-2-methyl-5-(diphosphooxymethyl)pyrimidine + H(+) = thiamine phosphate + diphosphate [RHEA:22328]

Sub-pathway: thiamine diphosphate from thiamine phosphate
Step 1 of 1: thiamine-phosphate kinase (EC 2.7.4.16). Genes: thiL (V473_17230, A0A0J7XPR4)
  thiamine phosphate + ATP = thiamine diphosphate + ADP [RHEA:15913]

Not placed at a step:
Member: phosphomethylpyrimidine synthase (EC 4.1.99.17). Genes: thiC (V473_00060, A0A0J7XYF3)
  5-amino-1-(5-phospho-beta-D-ribosyl)imidazole + S-adenosyl-L-methionine = 4-amino-2-methyl-5-(phosphooxymethyl)pyrimidine + CO + 5'-deoxyadenosine + formate + L-methionine + 3 H(+) [RHEA:24840]
Member: thiazole synthase (EC 2.8.1.10). Genes: thiG (V473_03000, A0A0J7XZW2)
  [ThiS sulfur-carrier protein]-C-terminal-Gly-aminoethanethioate + 2-iminoacetate + 1-deoxy-D-xylulose 5-phosphate = [ThiS sulfur-carrier protein]-C-terminal Gly-Gly + 2-[(2R,5Z)-2-carboxy-4-methylthiazol-5(2H)-ylidene]ethyl phosphate + 2 H2O + H(+) [RHEA:26297]
Other members. Genes: V473_04095 (A0A0J8ASV2)
